Mannose type O-glycan biosynthesis - Bradyrhizobium arachidis
KEGG pathway barh00515
Organism: Bradyrhizobium arachidis (Prokaryotes > Bacteria > Alphaproteobacteria > Bradyrhizobium)
Genes are placed on KEGG's reference pathway by orthology. The organism may not use every step.
Class: Metabolism > Glycan biosynthesis and metabolism

## Reactions
- Dolichyl phosphate D-mannose + [Protein]-L-serine => (Man)1 (Ser/Thr)1. Dolichyl phosphate D-mannose + [Protein]-L-serine <=> Dolichyl phosphate + G13027 (R07620, EC 2.4.1.109). Catalysed by dolichyl-phosphate-mannose-protein mannosyltransferase: WN72_12170.
